MapMan bin: Cell division > DNA replication > telomere replication > telomerase ribonucleoprotein complex > associated TERT:POT-interacting component *(ARM)
Species: Solanum tuberosum
Database: MapMan bin assignment (Mercator4 v7, UniTato)
Identifier: 12.1.5.1.3
Parent bin: Cell division > DNA replication > telomere replication > telomerase ribonucleoprotein complex

Genes assigned to this bin (1):
- Soltu.DM.11G017050
